ajugose biosynthesis II (galactinol-independent) in Chlorella ohadii
Subsystem of Chlorella Ohadii GEM (fayazsoleymani/c_ohadii_GEM), a genome-scale metabolic model of Chlorella ohadii. It holds 3 reactions and 1 gene.
The model file names no subsystems; reactions are grouped by the subsystem or pathway that their identifiers have in BiGG, VMH, KEGG or MetaCyc, so a group may be only a fragment of its pathway.

1. stachyose synthase
   2 raffinose [extracellular] + 1.19534e-05 prot_KAI7838053.1 [0] -> stachyose [extracellular] + sucrose [extracellular]
   Genes: KAI7846119.1

2. verbascose synthase
   2 stachyose [extracellular] + 1.3465e-05 prot_KAI7837180.1 [0] -> raffinose [extracellular] + verbascose [extracellular]
   Genes: KAI7846119.1

3. ajugose synthase
   2 verbascose [extracellular] + 1.4291e-05 prot_KAI7839287.1 [0] -> stachyose [extracellular] + ajugose [extracellular]
   Genes: KAI7846119.1